Gluconeogenesis in Lysinibacillus composti

Class: Carbohydrate biosynthesis. Proteins placed by automatic annotation (unreviewed entries).

Member: glucose-6-phosphate isomerase (EC 5.3.1.9). Genes: pgi (EBB45_14710, A0A3N9UBR7), pgi (EBB45_05000, A0A3N9UHB0)
  alpha-D-glucose 6-phosphate = beta-D-fructose 6-phosphate [RHEA:11816]
Member: triose-phosphate isomerase (EC 5.3.1.1). Genes: tpiA (EBB45_10010, A0A3N9UPW5), tpiA (EBB45_04370, A0A3N9UVD2)
  D-glyceraldehyde 3-phosphate = dihydroxyacetone phosphate [RHEA:18585]
Member: phosphoenolpyruvate carboxykinase (ATP) (EC 4.1.1.49). Genes: pckA (EBB45_03400, A0A3N9UL05)
  oxaloacetate + ATP = phosphoenolpyruvate + ADP + CO2 [RHEA:18617]
Member: L-serine ammonia-lyase (EC 4.3.1.17). Genes: sdaAB (EBB45_08460, A0A3N9UFT8)
  L-serine = pyruvate + NH4(+) [RHEA:19169]
